Glyoxylate cycle in Puccinia graminis f. sp. tritici CRL 75-36-700-3

Class: Carbohydrate metabolism. Proteins placed by automatic annotation (unreviewed entries).

Sub-pathway: (S)-malate from isocitrate
Step 2 of 2: malate synthase (EC 2.3.3.9). Genes: PGTG_21541 (H6QRR9)
  glyoxylate + acetyl-CoA + H2O = (S)-malate + CoA + H(+) [RHEA:18181]
